Organism: Trichinella zimbabwensis. Proteins placed by automatic annotation (unreviewed entries).

Sub-pathway: D-glyceraldehyde 3-phosphate and glycerone phosphate from D-glucose
Step 1 of 4: hexokinase (EC 2.7.1.1); glucokinase (EC 2.7.1.2). Genes: Tpra1 (T11_11768, A0A0V1HIC1)
  D-glucose + ATP = D-glucose 6-phosphate + ADP + H(+) [RHEA:17825]
  a D-hexose + ATP = a D-hexose 6-phosphate + ADP + H(+) [RHEA:22740]
Step 1 of 4: hexokinase (EC 2.7.1.1); glucokinase (EC 2.7.1.2). Genes: Gck (T11_13669, A0A0V1HDL0)
  D-glucose + ATP = D-glucose 6-phosphate + ADP + H(+) [RHEA:17825]
  a D-hexose + ATP = a D-hexose 6-phosphate + ADP + H(+) [RHEA:22740]
  D-fructose + ATP = D-fructose 6-phosphate + ADP + H(+) [RHEA:16125]
Step 2 of 4: glucose-6-phosphate isomerase (EC 5.3.1.9). Genes: GPI (T11_16406, A0A0V1I2E5)
  alpha-D-glucose 6-phosphate = beta-D-fructose 6-phosphate [RHEA:11816]
Step 3 of 4: 6-phosphofructokinase (EC 2.7.1.11). Genes: Snx2 (T11_10144, A0A0V1GZV1), PFK (T11_16926, A0A0V1I4E2)
  beta-D-fructose 6-phosphate + ATP = beta-D-fructose 1,6-bisphosphate + ADP + H(+) [RHEA:16109]
Step 4 of 4: fructose-bisphosphate aldolase (EC 4.1.2.13). Genes: srr (T11_16423, A0A0V1H624)
  beta-D-fructose 1,6-bisphosphate = D-glyceraldehyde 3-phosphate + dihydroxyacetone phosphate [RHEA:14729]

Sub-pathway: D-glyceraldehyde 3-phosphate from glycerone phosphate
Step 1 of 1: triose-phosphate isomerase (EC 5.3.1.1). Genes: tpi-1 (T11_8689, A0A0V1H9M1)
  D-glyceraldehyde 3-phosphate = dihydroxyacetone phosphate [RHEA:18585]

Sub-pathway: pyruvate from D-glyceraldehyde 3-phosphate
Step 1 of 5: glyceraldehyde-3-phosphate dehydrogenase (phosphorylating) (EC 1.2.1.12); glyceraldehyde-3-phosphate dehydrogenase (NAD(P)(+)) (phosphorylating) (EC 1.2.1.59). Genes: ppp1cb (T11_13795, A0A0V1HW07)
  D-glyceraldehyde 3-phosphate + phosphate + NAD(+) = (2R)-3-phospho-glyceroyl phosphate + NADH + H(+) [RHEA:10300]
Step 2 of 5: phosphoglycerate kinase (EC 2.7.2.3). Genes: PGK (T11_13167, A0A0V1HE84)
  (2R)-3-phosphoglycerate + ATP = (2R)-3-phospho-glyceroyl phosphate + ADP [RHEA:14801]
Step 3 of 5: phosphoglycerate mutase (2,3-diphosphoglycerate-dependent) (EC 5.4.2.11); phosphoglycerate mutase (2,3-diphosphoglycerate-independent) (EC 5.4.2.12). Genes: gpmI (T11_16417, A0A0V1I1T0)
  (2R)-2-phosphoglycerate = (2R)-3-phosphoglycerate [RHEA:15901]
Step 5 of 5: pyruvate kinase (EC 2.7.1.40). Genes: PyK (T11_8543, A0A0V1H2I1), Pkm (T11_13997, A0A0V1HPL3)
  pyruvate + ATP = phosphoenolpyruvate + ADP + H(+) [RHEA:18157]

Not placed at a step:
Other members. Genes: enol-1 (T11_236, A0A0V1GW43), PGK (T11_13167, A0A0V1HFB4)

Pathway: glycolysis (carbohydrate degradation) in Trichinella zimbabwensis.
